MapMan bin: Photosynthesis > photophosphorylation > chlororespiration > NADH dehydrogenase-like (NDH) complex
Species: Carica papaya
Database: MapMan bin assignment (PLAZA 5.0)
Identifier: 1.1.8.1
Parent bin: Photosynthesis > photophosphorylation > chlororespiration
Child terms with annotated genes: Photosynthesis > photophosphorylation > chlororespiration > NADH dehydrogenase-like (NDH) complex > subcomplex A (3); Photosynthesis > photophosphorylation > chlororespiration > NADH dehydrogenase-like (NDH) complex > subcomplex B (5); Photosynthesis > photophosphorylation > chlororespiration > NADH dehydrogenase-like (NDH) complex > lumen subcomplex L (5); Photosynthesis > photophosphorylation > chlororespiration > NADH dehydrogenase-like (NDH) complex > electron donor-binding subcomplex E (3); Photosynthesis > photophosphorylation > chlororespiration > NADH dehydrogenase-like (NDH) complex > assembly and maintenance (14)

Photosynthesis > photophosphorylation > chlororespiration > NADH dehydrogenase-like (NDH) complex > subcomplex A (3):
- Cpa.g.sc2.262
- Cpa.g.sc42.157
- Cpa.g.sc1084.2

Photosynthesis > photophosphorylation > chlororespiration > NADH dehydrogenase-like (NDH) complex > subcomplex B (5):
- Cpa.g.sc58.20
- Cpa.g.sc51.109
- Cpa.g.sc111.20
- Cpa.g.sc48.142
- Cpa.g.sc10.77

Photosynthesis > photophosphorylation > chlororespiration > NADH dehydrogenase-like (NDH) complex > lumen subcomplex L (5):
Cpa.g.sc1.348, Cpa.g.sc231.3, Cpa.g.sc350.6, Cpa.g.sc39.24, Cpa.g.sc97.80

Photosynthesis > photophosphorylation > chlororespiration > NADH dehydrogenase-like (NDH) complex > electron donor-binding subcomplex E (3):
- Cpa.g.c34217
- Cpa.g.sc79.32
- Cpa.g.sc8.8

Photosynthesis > photophosphorylation > chlororespiration > NADH dehydrogenase-like (NDH) complex > assembly and maintenance (14):
- Cpa.g.sc116.56
- Cpa.g.sc135.7
- Cpa.g.sc51.108
- Cpa.g.sc14.177
- Cpa.g.sc53.5
- Cpa.g.sc107.8
- Cpa.g.sc107.7
- Cpa.g.sc161.12
- Cpa.g.sc46.76
- Cpa.g.sc103.55
- Cpa.g.sc30.160
- Cpa.g.sc97.69
- Cpa.g.sc65.23
- Cpa.g.sc2.238
